Solute transport > channels > VIC superfamily > cation channel (DMI1)
Utricularia gibba, MapMan bin assignment (PLAZA 5.0)

Identifier: 24.3.2.5
Parent bin: Solute transport > channels > VIC superfamily

Genes assigned to this bin (1):
- unitig_748.g7312
